MapMan bin: Protein biosynthesis > ribosome biogenesis > large ribosomal subunit (LSU) > LSU processome > pre-60S ribosomal subunit nuclear assembly > regulatory GTPase (NOG1)
Species: Chlamydomonas reinhardtii
Database: MapMan bin assignment (PLAZA 5.0)
Identifier: 17.1.2.2.1.14
Parent bin: Protein biosynthesis > ribosome biogenesis > large ribosomal subunit (LSU) > LSU processome > pre-60S ribosomal subunit nuclear assembly

Genes assigned to this bin (1):
- CHLRE_10g459500v5 (uncharacterized protein)
